Abscisic acid homeostasis

Organism: Aegilops tauschii
Source: Plant Reactome R-ATA-9608520; GO: abscisic acid homeostasis (GO:1902265)

Inferred computationally, by protein orthology, from the curated rice pathway; names of forms and residue numbers follow that pathway's proteins.

Part of: Hormone signaling, transport, and metabolism
Sub-pathways:
- Abscisic acid biosynthesis

Members (sub-pathways included) (6): AET5Gv21079700, LOC109742916, LOC109751445, LOC109765340, LOC109770448, LOC109785191